# Lysine degradation - Candidatus Lokiarchaeum sp. GC14_75
KEGG pathway loki00310
Organism: Candidatus Lokiarchaeum sp. GC14_75 (Prokaryotes > Archaea > Promethearchaeota > Lokiarchaeum)
Projected from a reference pathway through KEGG orthologs, so not all of it need apply to this organism.
Class: Metabolism > Amino acid metabolism

[Reactions]
* 5-Aminopentanoate <=> 5-Oxopentanoate. 5-Aminopentanoate + 2-Oxoglutarate <=> 5-Oxopentanoate + L-Glutamate (R02274, EC 2.6.1.48). Catalysed by 4-aminobutyrate aminotransferase / (S)-3-amino-2-methylpropionate transaminase / 5-aminovalerate transaminase: davT_2 (Lokiarch_22100).
* Acetoacetyl-CoA => Acetyl-CoA. 2 Acetyl-CoA <=> CoA + Acetoacetyl-CoA (R00238, EC 2.3.1.9). Catalysed by acetyl-CoA C-acetyltransferase: Lokiarch_01860, Lokiarch_03260, Lokiarch_20980, Lokiarch_21030, Lokiarch_21040, Lokiarch_39640, Lokiarch_44660, Lokiarch_44670, Lokiarch_49290.
* Enzyme N6-(dihydrolipoyl)lysine => Enzyme N6-(lipoyl)lysine. Enzyme N6-(dihydrolipoyl)lysine + NAD+ <=> Enzyme N6-(lipoyl)lysine + NADH + H+ (R07618, EC 1.8.1.4). Catalysed by dihydrolipoyl dehydrogenase: pdhD (Lokiarch_37950).
* (S)-5-Amino-3-oxohexanoic acid => Acetoacetate + L-3-Aminobutyryl-CoA. (S)-5-Amino-3-oxohexanoic acid + Acetyl-CoA <=> L-3-Aminobutyryl-CoA + Acetoacetate (R10564, EC 2.3.1.247). Catalysed by 3-keto-5-aminohexanoate cleavage enzyme: kce_1 (Lokiarch_21000), kce_2 (Lokiarch_49350).
